627089.4 (emmamglass/ProbioticsAndWomensHealth): C5-Branched dibasic acid metabolism
Organism: Mycobacterium simulans
5 reactions and 8 genes.
The model file names no subsystems; reactions are grouped by the subsystem or pathway that their identifiers have in BiGG, VMH, KEGG or MetaCyc, so a group may be only a fragment of its pathway.
Gene identifiers with a prefix, such as mkn:MKAN_08980, appear to be sequence matches in KEGG and can belong to other species.

- Itaconate + ATP + CoA ⇌ Itaconyl-CoA + ADP + Phosphate in the cytosol. Itaconate--CoA ligase (ADP-forming) (EC 6.2.1.5), encoded by mkn:MKAN_08980 or mhad:B586_06275.
- L-Citramalyl-CoA ⇌ H2O + Itaconyl-CoA in the cytosol. (3S)-Citramalyl-Coa Hydro-Lyase (Itaconyl-Coa-Forming) (EC 4.2.1.56), encoded by moy:CVS54_01932.
- Succinyl-CoA + Itaconate ⇌ Succinate + Itaconyl-CoA in the cytosol. Succinyl-CoA:citramalate CoA-transferase (EC 2.8.3.20, 2.8.3.7), encoded by llg:44548918_02119 or aef:GEV26_09330.
- S-Citramalate + Succinyl-CoA ⇌ L-Citramalyl-CoA + Succinate in the cytosol. Succinyl-CoA:citramalate CoA-transferase (EC 2.8.3.7), encoded by rca:Rcas_0910 or llg:44548918_02119 or aef:GEV26_09330 or cau:Caur_0178.
- L-Citramalyl-CoA ⇌ Pyruvate + Acetyl-CoA in the cytosol. (3S)-Citramalyl-Coa Pyruvate-Lyase (Acetyl-Coa-Forming) (EC 4.1.3.24, 4.1.3.25), encoded by bho:D560_1018.

Genes: mkn:MKAN_08980, mhad:B586_06275, rca:Rcas_0910, llg:44548918_02119, aef:GEV26_09330, cau:Caur_0178, moy:CVS54_01932, bho:D560_1018